EMBL GEMs Gemmatimonas phototrophica AP64, a genome-scale metabolic model of Gemmatimonas phototrophica AP64: subsystems with one or two reactions
The model file names no subsystems; reactions are grouped by the subsystem or pathway that their identifiers have in BiGG, VMH, KEGG or MetaCyc, so a group may be only a fragment of its pathway.

Benzoate degradation
1. 3-oxoadipyl-CoA thiolase, EC 2.3.1.174
   CoA + 3-Oxoadipyl-CoA -> Acetyl-CoA + Succinyl-CoA  (cytosol)
   Genes: WP_026850248.1 or WP_026850454.1

Aminosugars metabolism
1. Phosphoacetylglucosamine mutase, EC 5.4.2.3
   N-Acetyl-D-glucosamine 6-phosphate <-> N-Acetyl-D-glucosamine 1-phosphate  (cytosol)

Propanoate metabolism
1. Acetyl-CoA synthase (propionate), EC 6.2.1.17
   ATP + CoA + Propionate (n-C3:0) -> AMP + Propanoyl-CoA + Diphosphate  (cytosol)
   Genes: WP_026848328.1 or WP_026848774.1
2. Propionyl-CoA carboxylase, EC 6.4.1.3
   ATP + Bicarbonate + Propanoyl-CoA -> ADP + H+ + (S)-Methylmalonyl-CoA + Phosphate  (cytosol)
   Genes: WP_026850719.1 or (WP_053334496.1 and WP_082821203.1)

Nucleotides
1. Adenylate kinase (d form)
   DAMP + DATP <-> 2 DADP  (cytosol)
   Genes: WP_026849950.1
2. Sulfate adenylyltransferase, EC 2.7.7.4
   ATP + H+ + Sulfate -> Adenosine 5'-phosphosulfate + Diphosphate  (cytosol)
   Genes: WP_053333574.1 and WP_053333575.1

Purine metabolism (De novo)
1. Phosphoribosylaminoimidazole carboxylase  ATP dependent
   5-amino-1-(5-phospho-D-ribosyl)imidazole + ATP + CO2 + H2O -> 5-amino-1-(5-phospho-D-ribosyl)imidazole-4-carboxylate + ADP + 2 H+ + Phosphate  (cytosol)
   Genes: WP_026849654.1 and WP_082821257.1

TCA cycle
1. Pyruvate dehydrogenase (dihydrolipoamide dehydrogenase) reversible, EC 1.8.1.4
   NAD+ + Dihydrolipoamide -> H+ + NADH + Lipoamide  (cytosol)
   Genes: WP_026849388.1 or WP_026850052.1 or WP_053334601.1
2. Oxoglutarate dehydrogenase (lipoamide), EC 1.2.4.2
   2-Oxoglutarate + H+ + Lipoamide <-> CO2 + S Succinyldihydrolipoamide  (cytosol)
   Genes: WP_053333986.1

Stickland Reaction
1. D-alanine transaminase, EC 2.6.1.21
   2-Oxoglutarate + D-Alanine <-> D-Glutamate + Pyruvate  (cytosol)
   Genes: WP_026848656.1

Glycerolipid metabolism
1. Alcohol dehydrogenase  glycerol  NADP, EC 1.1.1.72
   D-Glyceraldehyde + H+ + NADPH -> Glycerol + NADP+  (cytosol)
   Genes: WP_026849155.1 or WP_026849321.1
2. D-Glyceraldehyde dehydrogenase, EC 1.2.1.3
   D-Glyceraldehyde + H2O + NAD+ -> (R)-Glycerate + 2 H+ + NADH  (cytosol)
   Genes: WP_026849761.1

Redox Metabolism
1. Peroxidase (multiple substrates), EC 1.11.1.7
   Hydrogen peroxide + Methanol -> Formaldehyde + 2 H2O  (cytosol)
   Genes: WP_026848164.1
2. Aldehyde dehydrogenase  formaldehyde  NAD, EC 1.2.1.46
   Formaldehyde + H2O + NAD+ -> Formate + 2 H+ + NADH  (cytosol)
   Genes: WP_026848354.1 or WP_026848400.1 or WP_026849761.1

Carbohydrates and related molecules
1. Aldehyde dehydrogenase  propanal  NAD
   H2O + NAD+ + Propanal -> 2 H+ + NADH + Propionate (n-C3:0)  (cytosol)
   Genes: WP_026849761.1
2. Methyl cis aconitase
   2-Methylcitrate <-> Methylisocitrate  (cytosol)

Starch metabolism
1. Amylose hydrolysis by alpha-1,4-amylase
   199 H2O + Amylose (n=300 repeat units, alpha-1,4-glc) -> 100 D-Glucose + 100 Maltose  (extracellular space)
   Genes: WP_053333988.1

Coenzymes and prosthetic groups
1. Biotin synthase, EC 2.8.1.6
   Dethiobiotin + 2 Sulfur -> Biotin + H+ + Hydrogen sulfide  (cytosol)
   Genes: WP_026848543.1

Cellulose Metabolism
1. Cellobiose phosphorylase, EC 2.4.1.20
   Phosphate + Cellobiose <-> D-Glucose 1-phosphate + D-Glucose  (cytosol)
   Genes: WP_082821092.1
2. Endoglucanase (beta-1,4 glc) (extracellular)
   124 H2O + Celluose (n=500 repeating units, beta-1,4 glc) -> 125 Cellulose (n=4 repeating units)  (extracellular space)
   Genes: WP_026850184.1

Transport, ABC system
1. Choline sulfate ABC transporter
   ATP [cytosol] + H2O [cytosol] + Choline sulfate [periplasm] -> ADP [cytosol] + H+ [cytosol] + Phosphate [cytosol] + Choline sulfate [cytosol]

Alternate Carbon and Nitrogen source, Amines and Polyamines Metabolism
1. CHOLINE-SULFATASE-RXN, EC 3.1.6.6
   H2O + Choline sulfate -> Choline + H+ + Sulfate  (cytosol)
   Genes: WP_026849228.1

cyanophycin metabolism
1. Cyanophycinase
   2 H2O + Cyanophycin (multi-Larginyl-poli [L--aspartic acid]) polimer (n+2) -> L-Arginine + L-Aspartate + Cyanophycin (multi-Larginyl-poli [L--aspartic acid]) polimer (n)  (cytosol)
   Genes: WP_026848570.1
2. Cyanophycin sinthetase
   L-Arginine + L-Aspartate + 2 ATP + Cyanophycin (multi-Larginyl-poli [L--aspartic acid]) polimer (n) -> 2 ADP + 2 H+ + 2 Phosphate + Cyanophycin (multi-Larginyl-poli [L--aspartic acid]) polimer (n+2)  (cytosol)
   Genes: WP_026848571.1

Membrane bioenergetics
1. Menaquinol oxidase  71 protons
   2 H+ [cytosol] + 0.5 O2 [cytosol] + Menaquinol 7 [cytosol] -> H2O [cytosol] + 2 H+ [extracellular space] + Menaquinone 7 [cytosol]
2. NADH dehydrogenase  Menaquinone 7  no proton
   H+ + NADH + Menaquinone 7 -> NAD+ + Menaquinol 7  (cytosol)
   Genes: WP_082821098.1

Riboflavin metabolism
1. GTP cyclohydrolase II
   GTP + 3 H2O -> Formate + 2 H+ + Diphosphate + 2 5 Diamino 6 hydroxy 4 5 phosphoribosylamino pyrimidine  (cytosol)
   Genes: WP_026850551.1
2. Diaminohydroxyphosphoribosylaminopyrimidine deaminase
   H+ + H2O + 2 5 Diamino 6 hydroxy 4 5 phosphoribosylamino pyrimidine -> 5-Amino-6-(5'-phosphoribosylamino)uracil + Ammonium  (cytosol)
   Genes: WP_026850549.1

Terpenoid backbone biosynthesis
1. 1-hydroxy-2-methyl-2-(E)-butenyl 4-diphosphate reductase (dmpp), EC 1.17.1.2
   H+ + 1-hydroxy-2-methyl-2-(E)-butenyl 4-diphosphate + NADPH -> Dimethylallyl diphosphate + H2O + NADP+  (cytosol)
   Genes: WP_026848605.1
2. 1-hydroxy-2-methyl-2-(E)-butenyl 4-diphosphate reductase (ipdp), EC 1.17.1.2
   H+ + 1-hydroxy-2-methyl-2-(E)-butenyl 4-diphosphate + NADPH -> H2O + Isopentenyl diphosphate + NADP+  (cytosol)
   Genes: WP_026848605.1

Fructose and mannose metabolism
1. D Fructose 1 phosphate D glyceraldehyde 3 phosphate lyase, EC 4.1.2.13
   D-Fructose 1-phosphate <-> Dihydroxyacetone phosphate + D-Glyceraldehyde  (cytosol)
2. D sorbitol dehydrogenase  D fructose producing, EC 1.1.1.15
   NAD+ + D-Sorbitol -> D-Fructose + H+ + NADH  (cytosol)
   Genes: WP_026848354.1 or WP_053334007.1

Methane metabolism
1. Formate dehydrogenase, EC 1.2.1.2
   Formate + NAD+ -> CO2 + NADH  (cytosol)
   Genes: WP_026849562.1 and WP_026849563.1 and WP_043580665.1 and WP_043580667.1

Energy Metabolism
1. Quinon:iron(III) oxidoreductase
   2 Fe3+ [extracellular space] + Ubiquinol [cytosol] -> 2 Fe2+ [extracellular space] + 2 H+ [extracellular space] + Ubiquinone [cytosol]
2. NADH dehydrogenase
   3 H+ [cytosol] + NADH [cytosol] + Ubiquinone [cytosol] -> NAD+ [cytosol] + 2 H+ [extracellular space] + Ubiquinol [cytosol]
   Genes: WP_075071659.1

Galactose metabolism
1. Galactose 1 phosphate uridylyltransferase, EC 2.7.7.64
   Alpha-D-Galactose 1-phosphate + H+ + UTP <-> Diphosphate + UDPgalactose  (cytosol)

Glycine, serine and threonine metabolism
1. Glycine-cleavage complex, EC 1.4.4.2
   Glycine + H+ + Lipoylprotein -> CO2 + S Aminomethyldihydrolipoylprotein  (cytosol)
2. SER AL, EC 4.3.1.19
   L-Serine -> H+ + Pyruvate + Ammonia  (cytosol)
   Genes: WP_026849123.1

One carbon pool by folate
1. Glycine cleavage complex, EC 2.1.2.10
   5,6,7,8-Tetrahydrofolate + S Aminomethyldihydrolipoylprotein -> 5,10-Methylenetetrahydrofolate + Ammonium + Dihydrolipolprotein  (cytosol)
   Genes: WP_026849469.1

Membrane Metabolism
1. GGLUCT2
   5 L Glutamyl L alanine -> L-Alanine + 5-Oxoproline  (cytosol)

Glyoxylate Metabolism
1. Glycolate dehydrogenase (NAD), EC 1.1.1.79
   Glyoxylate + H+ + NADH -> Glycolate + NAD+  (cytosol)
   Genes: WP_026850108.1 or WP_043581384.1 or WP_043581817.1
2. Glycolate dehydrogenase (NADP), EC 1.1.1.79
   Glyoxylate + H+ + NADPH -> Glycolate + NADP+  (cytosol)
   Genes: WP_043581384.1

Glycogen Metabolism
1. Glycogen hydrolysis by samylases
   1124 H2O + Glycogen (n=1500 repeat units) (glc alpha 1,4/6 glc) -> 750 D-Glucose + 375 Maltose  (extracellular space)
   Genes: WP_053333988.1

Calvin cycle/Pentose phosphate pathway
1. Glyoxalase I; Ni-dependent, EC 4.4.1.5
   (R)-S-Lactoylglutathione <-> Reduced glutathione + Methylglyoxal  (cytosol)
   Genes: WP_026849488.1

Glutathione metabolism
1. Glutathione peridoxase, EC 1.11.1.9
   2 Reduced glutathione + Hydrogen peroxide -> Oxidized glutathione + 2 H2O  (cytosol)
   Genes: WP_026849852.1
2. 5-Oxoproline amidohydrolase (ATP-hydrolysing) (ir), EC 3.5.2.9
   ATP + 2 H2O + 5-Oxoproline -> ADP + L-Glutamate + H+ + Phosphate  (cytosol)
   Genes: WP_043581351.1

Other Amino Acid Metabolism
1. G glutamyltransferase, EC 2.3.2.2
   L-Alanine + Reduced glutathione -> Cys-Gly + 5 L Glutamyl L alanine  (cytosol)
   Genes: WP_053334101.1

Butanoate metabolism
1. HCO3 equilibration reaction, EC 4.2.1.1
   CO2 + H2O <-> H+ + Bicarbonate  (cytosol)
   Genes: WP_026849597.1 or WP_082821269.1 (can also be spontaneous)

Citrate cycle (TCA cycle)
1. Isocitrate dehydrogenase (NAD), EC 1.1.1.41
   Isocitrate + NAD+ <-> 2-Oxoglutarate + CO2 + NADH  (cytosol)
   Genes: WP_026849486.1

Laminarine Metabolism
1. Laminaribiase
   H2O + Laminaribiose -> 2 D-Glucose  (cytosol)
   Genes: WP_082821288.1
2. Laminarinase (extracellular)
   14 H2O + Laminarin (n=30 repeat units, beta -1,3 glc) -> 15 Laminaribiose  (extracellular space)
   Genes: WP_026849464.1

Inositol phosphate metabolism
1. Myo Inositol 1 phosphate synthase, EC 5.5.1.4
   D-Glucose 6-phosphate -> 1D-myo-Inositol 1-phosphate  (cytosol)
   Genes: WP_026849803.1

Sulfur metabolism
1. Metanesulfonate reductase  NADPH2, EC 1.8.2.2
   3 H2O + 3 NADP+ + Methanethiol <-> 4 H+ + Methanesulfonate + 3 NADPH  (cytosol)
2. PAPSSH, EC 3.6.2.2
   H2O + 3'-Phosphoadenylyl sulfate -> 2 H+ + Adenosine 3',5'-bisphosphate + Sulfate  (cytosol)

Other
1. Ammomnium proton dissociation
   H+ + Ammonia <-> Ammonium  (cytosol)
   Genes: none (spontaneous)

Biomass and maintenance functions
1. Nucleoside-triphosphatase (ATP), EC 3.6.4.9
   ATP + H2O -> ADP + H+ + Phosphate  (cytosol)
   Genes: WP_026848537.1 or WP_026849577.1 or WP_026850498.1
2. ATP maintenance requirement, EC 3.6.1.15, 3.6.1.3, 3.6.1.5
   ATP + H2O -> ADP + H+ + Phosphate  (cytosol)
   Genes: none (spontaneous)

Gluconeogenesis
1. Pyruvate dehydrogenase (lipoamide), EC 1.2.4.1
   H+ + Pyruvate + Lipoamide -> CO2 + S-Acetyldihydrolipoamide  (cytosol)
   Genes: WP_026850052.1
2. Pyruvate dehydrogenase (dihydrolipoamide) reversible, EC 2.3.1.12
   CoA + S-Acetyldihydrolipoamide <-> Acetyl-CoA + Dihydrolipoamide  (cytosol)

Phenylalanine metabolism
1. L-Phenylalanine carboxy-lyase, EC 4.1.1.53
   H+ + L-Phenylalanine -> CO2 + Phenethylamine  (cytosol)
2. Phenethylamine oxidase, EC 1.4.3.6
   H2O + O2 + Phenethylamine -> Hydrogen peroxide + Ammonium + Phenylacetaldehyde  (cytosol)
   Genes: WP_026849317.1

Respiration
1. Polyphosphate kinase
   ATP + Diphosphate -> ADP + Inorganic triphosphate  (cytosol)
   Genes: WP_043580826.1 or WP_053334146.1
2. Polyphosphate kinase
   ATP + Phosphate -> ADP + Diphosphate  (cytosol)
   Genes: WP_053334146.1

Vitamin B6 metabolism
1. Pyridoxine oxidase, EC 1.4.3.5
   O2 + Pyridoxine -> Hydrogen peroxide + Pyridoxal  (cytosol)
   Genes: WP_026848542.1

Pyridoxine Metabolism
1. Pyridoxal oxidase, EC 1.4.3.5
   2 Hydrogen peroxide + Pyridoxamine -> 2 H2O + Ammonium + 0.5 O2 + Pyridoxal  (cytosol)
   Genes: WP_026848542.1

Alternate Carbon source
1. Raffinose hydrolase, EC 3.2.1.26
   H2O + Raffinose -> D-Fructose + Melibiose  (periplasm)

Pentose and glucuronate interconversions
1. Ribitol transport in via proton symporter
   H+ [extracellular space] + Ribitol [extracellular space] -> H+ [cytosol] + Ribitol [cytosol]
2. Ribitol dehydrogenase, EC 1.1.1.56
   NAD+ + Ribitol <-> H+ + NADH + D-Ribulose  (cytosol)
   Genes: WP_026850021.1

Secondary transporters
1. D sorbitol transport in via proton symport
   H+ [extracellular space] + D-Sorbitol [extracellular space] -> H+ [cytosol] + D-Sorbitol [cytosol]
   Genes: WP_082821573.1

Alanine, aspartate and glutamate metabolism
1. Serine-pyruvate aminotransferase, EC 2.6.1.51
   Pyruvate + L-Serine <-> L-Alanine + Hydroxypyruvate  (cytosol)
   Genes: WP_026850920.1

Oxidoreduction of electron transfer metabolites
1. Succinyl-coA reductase (NADPH), EC 1.2.1.76
   H+ + NADPH + Succinyl-CoA <-> CoA + NADP+ + Succinic semialdehyde  (cytosol)
   Genes: WP_026848507.1

Cofactor and Prosthetic Group Metabolism
1. Hydrogen peroxide reductase (thioredoxin), EC 1.11.1.16
   Hydrogen peroxide + Reduced thioredoxin -> 2 H2O + Oxidized thioredoxin  (cytosol)
   Genes: (WP_026849468.1 and WP_026850430.1) or (WP_026849468.1 and WP_053333742.1) or (WP_026849468.1 and WP_082821173.1)

Tryptophan metabolism
1. Tryptophan transaminase, EC 2.6.1.27
   2-Oxoglutarate + L-Tryptophan <-> L-Glutamate + Indolepyruvate  (cytosol)
   Genes: WP_026849016.1 or WP_026850164.1

Aminosugar metabolism
1. UDP-N-acetyl-D-glucosamine 2-epimerase (Hydrolysis), EC 5.1.3.7
   H2O + UDP-N-acetyl-D-glucosamine -> N-Acetyl-D-mannosamine + H+ + UDP  (cytosol)
   Genes: WP_082821545.1